Siroheme biosynthesis in Gordonibacter pamelaeae

Class: Porphyrin-containing compound metabolism. Proteins placed by automatic annotation (unreviewed entries).

Sub-pathway: sirohydrochlorin from precorrin-2
Step 1 of 1: precorrin-2 dehydrogenase (EC 1.3.1.76). Genes: C1877_10645 (A0A369M106)
  precorrin-2 + NAD(+) = sirohydrochlorin + NADH + 2 H(+) [RHEA:15613]
